# Glycolysis / Gluconeogenesis - Arthrobacter citreus
KEGG pathway acit00010
Organism: Arthrobacter citreus (Prokaryotes > Bacteria > Actinomycetota > Arthrobacter)
Genes are placed on KEGG's reference pathway by orthology. The organism may not use every step.
Class: Metabolism > Carbohydrate metabolism

Glycolysis (Embden-Meyerhof pathway), glucose => pyruvate (module M00001, complete in this genome)
(1) alpha-D-Glucose => alpha-D-Glucose 6-phosphate. ATP + alpha-D-Glucose <=> ADP + alpha-D-Glucose 6-phosphate (R01786, EC 2.7.1.2). Catalysed by glucokinase: HPK19_01330, HPK19_17605.
(2) alpha-D-Glucose 6-phosphate <=> D-Fructose 6-phosphate (R13199, EC 5.3.1.9). Catalysed by glucose-6-phosphate isomerase: HPK19_14945.
(3) D-Fructose 6-phosphate => D-Fructose 1,6-bisphosphate. ATP + D-Fructose 6-phosphate <=> ADP + D-Fructose 1,6-bisphosphate (R00756, EC 2.7.1.11). Catalysed by 6-phosphofructokinase 1: pfkA (HPK19_22765).
(4) D-Fructose 1,6-bisphosphate <=> Glycerone phosphate + D-Glyceraldehyde 3-phosphate (R01068, EC 4.1.2.13). Catalysed by fructose-bisphosphate aldolase, class I: HPK19_14665; fructose-bisphosphate aldolase, class II: HPK19_17105.
(5) Glycerone phosphate <=> D-Glyceraldehyde 3-phosphate. D-Glyceraldehyde 3-phosphate <=> Glycerone phosphate (R01015, EC 5.3.1.1). Catalysed by triosephosphate isomerase (TIM): HPK19_15800.
(6) D-Glyceraldehyde 3-phosphate <=> 3-Phospho-D-glyceroyl phosphate. D-Glyceraldehyde 3-phosphate + Orthophosphate + NAD+ <=> 3-Phospho-D-glyceroyl phosphate + NADH + H+ (R01061, EC 1.2.1.12, 1.2.1.59). Catalysed by glyceraldehyde 3-phosphate dehydrogenase (phosphorylating): gap (HPK19_15810); glyceraldehyde-3-phosphate dehydrogenase (NAD(P)+) (phosphorylating): HPK19_22855. Alternatively: D-Glyceraldehyde 3-phosphate + Orthophosphate + NADP+ <=> 3-Phospho-D-glyceroyl phosphate + NADPH + H+ (R01063, EC 1.2.1.59). Catalysed by glyceraldehyde-3-phosphate dehydrogenase (NAD(P)+) (phosphorylating): HPK19_22855.
(7) 3-Phospho-D-glyceroyl phosphate <=> 3-Phospho-D-glycerate. ATP + 3-Phospho-D-glycerate <=> ADP + 3-Phospho-D-glyceroyl phosphate (R01512, EC 2.7.2.3). Catalysed by phosphoglycerate kinase: HPK19_15805.
(8) 3-Phospho-D-glycerate <=> 2-Phospho-D-glycerate. 2-Phospho-D-glycerate <=> 3-Phospho-D-glycerate (R01518, EC 5.4.2.11, 5.4.2.12). Catalysed by 2,3-bisphosphoglycerate-dependent phosphoglycerate mutase: HPK19_03950, gpmA (HPK19_06190), HPK19_08690; 2,3-bisphosphoglycerate-independent phosphoglycerate mutase: HPK19_15795.
(9) 2-Phospho-D-glycerate <=> Phosphoenolpyruvate. 2-Phospho-D-glycerate <=> Phosphoenolpyruvate + H2O (R00658, EC 4.2.1.11). Catalysed by enolase 1/2/3: eno (HPK19_15790).
(10) Phosphoenolpyruvate => Pyruvate. ATP + Pyruvate <=> ADP + Phosphoenolpyruvate (R00200, EC 2.7.1.40). Catalysed by pyruvate kinase: HPK19_06205, pyk (HPK19_22770).

Gluconeogenesis, oxaloacetate => fructose-6P (module M00003, complete in this genome)
(1) Oxaloacetate => Phosphoenolpyruvate. ATP + Oxaloacetate <=> ADP + Phosphoenolpyruvate + CO2 (R00341, EC 4.1.1.49). Catalysed by phosphoenolpyruvate carboxykinase (ATP): pckA (HPK19_21910).
(2) Phosphoenolpyruvate <=> 2-Phospho-D-glycerate. Reaction R00658 (eno), as in step 9 of module M00001.
(3) 2-Phospho-D-glycerate <=> 3-Phospho-D-glycerate. Reaction R01518 (HPK19_03950, gpmA, HPK19_08690, HPK19_15795), as in step 8 of module M00001.
(4) 3-Phospho-D-glycerate <=> 3-Phospho-D-glyceroyl phosphate. Reaction R01512 (HPK19_15805), as in step 7 of module M00001.
(5) 3-Phospho-D-glyceroyl phosphate <=> D-Glyceraldehyde 3-phosphate. Reaction R01061 (gap, HPK19_22855), as in step 6 of module M00001. Alternatively: Reaction R01063 (HPK19_22855), as in step 6 of module M00001.
(6) D-Glyceraldehyde 3-phosphate <=> Glycerone phosphate. Reaction R01015 (HPK19_15800), as in step 5 of module M00001.
(7) Glycerone phosphate + D-Glyceraldehyde 3-phosphate <=> D-Fructose 1,6-bisphosphate. Reaction R01068 (HPK19_14665, HPK19_17105), as in step 4 of module M00001.
(8) D-Fructose 1,6-bisphosphate => D-Fructose 6-phosphate. D-Fructose 1,6-bisphosphate + H2O <=> D-Fructose 6-phosphate + Orthophosphate (R00762, EC 3.1.3.11). Catalysed by fructose-1,6-bisphosphatase II: glpX (HPK19_17095).

Pyruvate oxidation, pyruvate => acetyl-CoA (module M00307, complete in this genome)
(1) Pyruvate + Thiamin diphosphate => 2-(alpha-Hydroxyethyl)thiamine diphosphate. Pyruvate + Thiamin diphosphate <=> 2-(alpha-Hydroxyethyl)thiamine diphosphate + CO2 (R00014, EC 1.2.4.1). Catalysed by pyruvate dehydrogenase E1 component subunit alpha: pdhA (HPK19_10355); pyruvate dehydrogenase E1 component subunit beta: HPK19_10350.
(2) 2-(alpha-Hydroxyethyl)thiamine diphosphate + Enzyme N6-(lipoyl)lysine <=> [Dihydrolipoyllysine-residue acetyltransferase] S-acetyldihydrolipoyllysine + Thiamin diphosphate (R03270, EC 1.2.4.1). Catalysed by pyruvate dehydrogenase E1 component subunit alpha: pdhA; pyruvate dehydrogenase E1 component subunit beta: HPK19_10350.
(3) [Dihydrolipoyllysine-residue acetyltransferase] S-acetyldihydrolipoyllysine <=> Acetyl-CoA + Enzyme N6-(dihydrolipoyl)lysine. Acetyl-CoA + Enzyme N6-(dihydrolipoyl)lysine <=> CoA + [Dihydrolipoyllysine-residue acetyltransferase] S-acetyldihydrolipoyllysine (R02569, EC 2.3.1.12). Catalysed by pyruvate dehydrogenase E2 component (dihydrolipoyllysine-residue acetyltransferase): HPK19_10345.
  Alternative to steps 1-3: Pyruvate => Acetyl-CoA. Pyruvate + CoA + NAD+ <=> Acetyl-CoA + CO2 + NADH + H+ (R00209, EC 1.2.1.104). Catalysed by pyruvate dehydrogenase E1 component subunit alpha: pdhA; pyruvate dehydrogenase E1 component subunit beta: HPK19_10350; dihydrolipoyl dehydrogenase: lpdA (HPK19_01740), lpdA (HPK19_10340); pyruvate dehydrogenase E2 component (dihydrolipoyllysine-residue acetyltransferase): HPK19_10345. Alternatively: 2 Reduced ferredoxin + Acetyl-CoA + CO2 + 2 H+ <=> 2 Oxidized ferredoxin + Pyruvate + CoA (R01196, EC 1.2.7.11). Catalysed by 2-oxoglutarate/2-oxoacid ferredoxin oxidoreductase subunit alpha: HPK19_09260; 2-oxoglutarate/2-oxoacid ferredoxin oxidoreductase subunit beta: HPK19_09255.
(4) Enzyme N6-(dihydrolipoyl)lysine <=> Enzyme N6-(lipoyl)lysine. Enzyme N6-(dihydrolipoyl)lysine + NAD+ <=> Enzyme N6-(lipoyl)lysine + NADH + H+ (R07618, EC 1.8.1.4). Catalysed by dihydrolipoyl dehydrogenase: lpdA.

Further reactions
  alpha-D-Glucose <=> beta-D-Glucose (R01602, EC 5.1.3.3). Catalysed by aldose 1-epimerase: HPK19_17525.
  beta-D-Glucose => beta-D-Glucose 6-phosphate. ATP + beta-D-Glucose <=> ADP + beta-D-Glucose 6-phosphate (R01600, EC 2.7.1.2). Catalysed by glucokinase: HPK19_01330, HPK19_17605.
  alpha-D-Glucose 6-phosphate <=> beta-D-Glucose 6-phosphate (R02739, EC 5.3.1.9). Catalysed by glucose-6-phosphate isomerase: HPK19_14945.
  alpha-D-Glucose 6-phosphate <=> beta-D-Fructose 6-phosphate (R02740, EC 5.3.1.9). Catalysed by glucose-6-phosphate isomerase: HPK19_14945.
  Acetyl-CoA => Acetate. ATP + Acetate + CoA <=> ADP + Acetyl-CoA + Orthophosphate (R00229, EC 6.2.1.13). Catalysed by acetate---CoA ligase (ADP-forming) subunit beta: HPK19_11605.
  Acetate => Acetyl-CoA. ATP + Acetate + CoA <=> AMP + Diphosphate + Acetyl-CoA (R00235, EC 6.2.1.1). Catalysed by acetyl-CoA synthetase: acsA (HPK19_22545), HPK19_22625.
  Acetaldehyde <=> Acetate. Acetaldehyde + NAD+ + H2O <=> Acetate + NADH + H+ (R00710, EC 1.2.1.3). Catalysed by aldehyde dehydrogenase (NAD+): HPK19_10805, HPK19_14095.
  Acetaldehyde <=> Acetate. Acetaldehyde + NADP+ + H2O <=> Acetate + NADPH + H+ (R00711, EC 1.2.1.-). Catalysed by aldehyde dehydrogenase: HPK19_08925.
  (S)-Lactate <=> Pyruvate. (S)-Lactate + NAD+ <=> Pyruvate + NADH + H+ (R00703, EC 1.1.1.27). Catalysed by L-lactate dehydrogenase: HPK19_01315.
  Ethanol <=> Acetaldehyde. Ethanol + NADP+ <=> Acetaldehyde + NADPH + H+ (R00746, EC 1.1.1.2). Catalysed by alcohol dehydrogenase (NADP+): HPK19_11475.
  Ethanol <=> Acetaldehyde. Ethanol + NAD+ <=> Acetaldehyde + NADH + H+ (R00754, EC 1.1.1.1). Catalysed by S-(hydroxymethyl)glutathione dehydrogenase / alcohol dehydrogenase: HPK19_14090; acetaldehyde dehydrogenase / alcohol dehydrogenase: adhE (HPK19_10765).
  D-Glucose 1-phosphate => alpha-D-Glucose. D-Glucose 1-phosphate + H2O <=> alpha-D-Glucose + Orthophosphate (R00947, EC 3.1.3.10). Catalysed by glucose-1-phosphatase: HPK19_00255.
  D-Glucose 1-phosphate <=> alpha-D-Glucose 6-phosphate (R00959, EC 5.4.2.2). Catalysed by phosphoglucomutase: HPK19_13620.
  D-Glucose => alpha-D-Glucose 6-phosphate. Protein N(pi)-phospho-L-histidine + D-Glucose <=> Protein histidine + alpha-D-Glucose 6-phosphate (R02738, EC 2.7.1.199). Catalysed by maltose/glucose PTS system EIICB component: HPK19_17685, malX (HPK19_21335); glucose PTS system EIICBA or EIICB component: HPK19_10545.
  Salicin 6-phosphate => beta-D-Glucose 6-phosphate. Salicin 6-phosphate + H2O <=> Salicyl alcohol + beta-D-Glucose 6-phosphate (R05134, EC 3.2.1.86). Catalysed by 6-phospho-beta-glucosidase: HPK19_15840, HPK19_19910, HPK19_21165, HPK19_21270; 6-phospho-beta-glucosidase: HPK19_00515, HPK19_08400, HPK19_13555, ascB (HPK19_15890).
  Arbutin 6-phosphate => beta-D-Glucose 6-phosphate. Arbutin 6-phosphate + H2O <=> Hydroquinone + beta-D-Glucose 6-phosphate (R05133, EC 3.2.1.86). Catalysed by 6-phospho-beta-glucosidase: HPK19_15840, HPK19_19910, HPK19_21165, HPK19_21270; 6-phospho-beta-glucosidase: HPK19_00515, HPK19_08400, HPK19_13555, ascB.

Modules complete in this genome
  Glycolysis, core module involving three-carbon compounds (M00002)
  Gluconeogenesis, oxaloacetate => fructose-6P (M00003)
  Glycolysis (Embden-Meyerhof pathway), glucose => pyruvate (M00001)
  Pyruvate oxidation, pyruvate => acetyl-CoA (M00307)
